MapMan bin: Protein biosynthesis > translation initiation > Pre-Initiation Complex (PIC) module > eIF2 Met-tRNA binding factor activity > eIF2-regulatory factor (eIF5C)
Species: Physcomitrium patens
Database: MapMan bin assignment (PLAZA 5.0)
Identifier: 17.4.1.2.4
Parent bin: Protein biosynthesis > translation initiation > Pre-Initiation Complex (PIC) module > eIF2 Met-tRNA binding factor activity

Genes assigned to this bin (3):
- LOC112295487 (uncharacterized LOC112295487)
- Pp3c21_10580
- LOC112296061 (uncharacterized LOC112296061)
